Phenylalanine, tyrosine and tryptophan biosynthesis - Nocardioides okcheonensis
KEGG pathway noq00400
Organism: Nocardioides okcheonensis (Prokaryotes > Bacteria > Actinomycetota > Nocardioides)
The steps and any description are KEGG's general ones. This genome's genes are matched to them by orthology.
Class: Metabolism > Amino acid metabolism

Shikimate pathway, phosphoenolpyruvate + erythrose-4P => chorismate (module M00022, partly present):
1. Phosphoenolpyruvate + D-Erythrose 4-phosphate => 2-Dehydro-3-deoxy-D-arabino-heptonate 7-phosphate. Phosphoenolpyruvate + D-Erythrose 4-phosphate + H2O <=> 2-Dehydro-3-deoxy-D-arabino-heptonate 7-phosphate + Orthophosphate (R01826, EC 2.5.1.54). Catalysed by 3-deoxy-7-phosphoheptulonate synthase: LN652_05025.
2. 2-Dehydro-3-deoxy-D-arabino-heptonate 7-phosphate => 3-Dehydroquinate. 2-Dehydro-3-deoxy-D-arabino-heptonate 7-phosphate <=> 3-Dehydroquinate + Orthophosphate (R03083, EC 4.2.3.4). Catalysed by 3-dehydroquinate synthase: aroB (LN652_04450).
3. 3-Dehydroquinate <=> 3-Dehydroshikimate. 3-Dehydroquinate <=> 3-Dehydroshikimate + H2O (R03084, EC 4.2.1.10). Catalysed by 3-dehydroquinate dehydratase II: LN652_04440.
4. 3-Dehydroshikimate <=> Shikimate. Reaction R02413. No gene is listed for this step.
5. Shikimate => Shikimate 3-phosphate. ATP + Shikimate <=> ADP + Shikimate 3-phosphate (R02412, EC 2.7.1.71). Catalysed by shikimate kinase: LN652_04455.
6. Shikimate 3-phosphate <=> 5-O-(1-Carboxyvinyl)-3-phosphoshikimate. Phosphoenolpyruvate + Shikimate 3-phosphate <=> Orthophosphate + 5-O-(1-Carboxyvinyl)-3-phosphoshikimate (R03460, EC 2.5.1.19). Catalysed by 3-phosphoshikimate 1-carboxyvinyltransferase: aroA (LN652_19765).
7. 5-O-(1-Carboxyvinyl)-3-phosphoshikimate => Chorismate. 5-O-(1-Carboxyvinyl)-3-phosphoshikimate <=> Chorismate + Orthophosphate (R01714, EC 4.2.3.5). Catalysed by chorismate synthase: aroC (LN652_04460).

Tryptophan biosynthesis, chorismate => tryptophan (module M00023, partly present):
1. Chorismate => Anthranilate. Chorismate + Ammonia <=> Anthranilate + Pyruvate + H2O (R00985, EC 4.1.3.27). Catalysed by anthranilate synthase component II: LN652_11940. Alternatively: Chorismate + L-Glutamine <=> Anthranilate + Pyruvate + L-Glutamate (R00986, EC 4.1.3.27). Catalysed by anthranilate synthase component II: LN652_11940.
2. Anthranilate <=> N-(5-Phospho-D-ribosyl)anthranilate. N-(5-Phospho-D-ribosyl)anthranilate + Diphosphate <=> Anthranilate + 5-Phospho-alpha-D-ribose 1-diphosphate (R01073, EC 2.4.2.18). Catalysed by anthranilate phosphoribosyltransferase: trpD (LN652_05265).
3. N-(5-Phospho-D-ribosyl)anthranilate <=> 1-(2-Carboxyphenylamino)-1-deoxy-D-ribulose 5-phosphate (R03509, EC 5.3.1.24). Catalysed by phosphoribosyl isomerase A: priA (LN652_04710).
4. 1-(2-Carboxyphenylamino)-1-deoxy-D-ribulose 5-phosphate <=> Indoleglycerol phosphate. 1-(2-Carboxyphenylamino)-1-deoxy-D-ribulose 5-phosphate <=> Indoleglycerol phosphate + CO2 + H2O (R03508, EC 4.1.1.48). Catalysed by indole-3-glycerol phosphate synthase: trpC (LN652_01030).
5. Indoleglycerol phosphate <=> L-Tryptophan. L-Serine + Indoleglycerol phosphate <=> L-Tryptophan + D-Glyceraldehyde 3-phosphate + H2O (R02722, EC 4.2.1.20). Catalysed by tryptophan synthase alpha chain: trpA (LN652_01040); tryptophan synthase beta chain: trpB (LN652_01035).

Phenylalanine biosynthesis, chorismate => phenylpyruvate => phenylalanine (module M00024, partly present):
1. Chorismate <=> Prephenate (R01715, EC 5.4.99.5). Catalysed by chorismate mutase: aroH (LN652_03195).
2. Prephenate => Phenylpyruvate. Prephenate <=> Phenylpyruvate + H2O + CO2 (R01373, EC 4.2.1.51). Catalysed by prephenate dehydratase: LN652_13640.
3. Phenylpyruvate <=> L-Phenylalanine. L-Phenylalanine + 2-Oxoglutarate <=> Phenylpyruvate + L-Glutamate (R00694, EC 2.6.1.9). Catalysed by histidinol-phosphate aminotransferase: LN652_04745, hisC (LN652_11900).

Further reactions:
* 3-(4-Hydroxyphenyl)pyruvate <=> L-Tyrosine. L-Tyrosine + 2-Oxoglutarate <=> 3-(4-Hydroxyphenyl)pyruvate + L-Glutamate (R00734, EC 2.6.1.9). Catalysed by histidinol-phosphate aminotransferase: LN652_04745, hisC.
* L-Arogenate => L-Phenylalanine. L-Arogenate <=> L-Phenylalanine + H2O + CO2 (R00691, EC 4.2.1.51). Catalysed by prephenate dehydratase: LN652_13640.
* Indoleglycerol phosphate <=> Indole. Indoleglycerol phosphate <=> Indole + D-Glyceraldehyde 3-phosphate (R02340, EC 4.2.1.20). Catalysed by tryptophan synthase alpha chain: trpA; tryptophan synthase beta chain: trpB.
* Indole => L-Tryptophan. L-Serine + Indole <=> L-Tryptophan + H2O (R00674, EC 4.2.1.20). Catalysed by tryptophan synthase alpha chain: trpA; tryptophan synthase beta chain: trpB.
